IMP biosynthesis via salvage pathway in Flavobacterium phragmitis

Class: Purine metabolism. Proteins placed by automatic annotation (unreviewed entries).

Sub-pathway: IMP from hypoxanthine
Step 1 of 1: hypoxanthine phosphoribosyltransferase (EC 2.4.2.8). Genes: SAMN05216297_111230 (A0A1I1UX07)
  GMP + diphosphate = guanine + 5-phospho-alpha-D-ribose 1-diphosphate [RHEA:25424]
  IMP + diphosphate = hypoxanthine + 5-phospho-alpha-D-ribose 1-diphosphate [RHEA:17973]
